Organism: Pseudomonas indica. Proteins placed by automatic annotation (unreviewed entries).

Sub-pathway: acetoacetate and fumarate from L-phenylalanine
Step 1 of 6: phenylalanine 4-monooxygenase (EC 1.14.16.1). Genes: SAMN05216186_1438 (A0A1G9PYI8)
  (6R)-L-erythro-5,6,7,8-tetrahydrobiopterin + L-phenylalanine + O2 = (4aS,6R)-4a-hydroxy-L-erythro-5,6,7,8-tetrahydrobiopterin + L-tyrosine [RHEA:20273]
Step 4 of 6: homogentisate 1,2-dioxygenase (EC 1.13.11.5). Genes: hmgA (SAMN05216186_115114, A0A1G9HQT9)
  homogentisate + O2 = 4-maleylacetoacetate + H(+) [RHEA:15449]

Not placed at a step:
Other members. Genes: SAMN05216186_115113 (A0A1G9HQK9)

Pathway: L-phenylalanine degradation (amino-acid degradation) in Pseudomonas indica.
